Organism: Brassica oleracea
Source: MapMan bin assignment (PLAZA 5.0)

Prospindle assembly factor (3):
BolC5t28990H, BolC7t43222H, BolC8t52791H

Centromere assembly maintenance (8):
BolC2t06049H, BolC2t07687H, BolC3t14046H, BolC4t22268H, BolC4t26003H, BolC4t28666H, BolC6t39828H, BolC8t52879H

Kinetochore proteins (9):
BolC9t57329H, BolC3t14948H, BolC5t30118H, BolC3t18931H, BolC4t25901H, BolC4t24246H, BolC1t05486H, BolC6t37412H, BolC8t50589H

Microtubule destabilizing motor protein (5):
BolC1t04742H, BolC1t04788H, BolC5t33789H, BolC6t36151H, BolC7t45275H

MapMan bin: Cell cycle organisation > mitosis and meiosis > chromosome segregation
Identifier: 13.3.2
Parent bin: Cell cycle organisation > mitosis and meiosis
Child terms with annotated genes: Cell cycle organisation > mitosis and meiosis > chromosome segregation > prospindle assembly factor (TPX2) (3); Cell cycle organisation > mitosis and meiosis > chromosome segregation > centromere assembly and maintenance (8); Cell cycle organisation > mitosis and meiosis > chromosome segregation > kinetochore proteins (9); Cell cycle organisation > mitosis and meiosis > chromosome segregation > microtubule destabilizing motor protein (Kinesin-13) (5)
